# RNA biosynthesis > transcriptional regulation > bZIP  transcription factor superfamily > TGA transcription factor activity > transcription factor (TGA)

Organism: Daucus carota
Source: MapMan bin assignment (PLAZA 5.0)

Genes assigned to this bin (13):
- DCAR_001004
- DCAR_002099
- DCAR_006160
- DCAR_012190
- DCAR_012848
- DCAR_013173
- DCAR_013560
- DCAR_013644
- DCAR_014251
- DCAR_019835
- DCAR_023829
- DCAR_029986
- DCAR_030075

Identifier: 15.5.4.4.1
Parent bin: RNA biosynthesis > transcriptional regulation > bZIP  transcription factor superfamily > TGA transcription factor activity
